MapMan bin: Photosynthesis > photophosphorylation > ATP synthase complex > membrane CF0 subcomplex > subunit a
Species: Triticum aestivum
Database: MapMan bin assignment (PLAZA 5.0)
Identifier: 1.1.9.1.1
Parent bin: Photosynthesis > photophosphorylation > ATP synthase complex > membrane CF0 subcomplex

Genes assigned to this bin (3):
- LOC123082000 (ATP synthase subunit a, chloroplastic-like)
- LOC123178469 (ATP synthase subunit a, chloroplastic)
- TraesCS1B03G1089700
